Ribosome 30S subunit in Deferribacteraceae bacterium V6Fe1

Genome GCA_022813675.1 (Deferribacterota); 21 of 21 orthologous groups present.

- RpsA, Ribosomal protein S1 (COG0539): DSN97_01100 (UOD34964.1, 565 aa)
- RpsB, Ribosomal protein S2 (COG0052): DSN97_02355 (UOD35201.1, 268 aa)
- RpsC, Ribosomal protein S3 (COG0092): DSN97_06145 (UOD33763.1, 218 aa)
- RpsD, Ribosomal protein S4 or related protein (COG0522): DSN97_06245 (UOD33783.1, 208 aa)
- RpsE, Ribosomal protein S5 (COG0098): DSN97_06200 (UOD33774.1, 163 aa)
- RpsF, Ribosomal protein S6 (COG0360): DSN97_01350 (UOD35010.1, 154 aa)
- RpsG, Ribosomal protein S7 (COG0049): DSN97_06095 (UOD33754.1, 156 aa)
- RpsH, Ribosomal protein S8 (COG0096): DSN97_06185 (UOD33771.1, 132 aa)
- RpsI, Ribosomal protein S9 (COG0103): DSN97_01365 (UOD35012.1, 128 aa)
- RpsJ, Ribosomal protein S10 (COG0051): DSN97_06110 (UOD33757.1, 102 aa)
- RpsK, Ribosomal protein S11 (COG0100): DSN97_06240 (UOD33782.1, 126 aa)
- RpsL, Ribosomal protein S12 (COG0048): DSN97_06090 (UOD33753.1, 123 aa)
- RpsM, Ribosomal protein S13 (COG0099): DSN97_06235 (UOD33781.1, 122 aa)
- RpsN, Ribosomal protein S14 (COG0199): DSN97_06180 (UOD33770.1, 61 aa)
- RpsO, Ribosomal protein S15P/S13E (COG0184): DSN97_00600 (UOD34868.1, 89 aa)
- RpsP, Ribosomal protein S16 (COG0228): DSN97_01395 (UOD35018.1, 90 aa)
- RpsQ, Ribosomal protein S17 (COG0186): DSN97_06160 (UOD33766.1, 89 aa)
- RpsR, Ribosomal protein S18 (COG0238): DSN97_01340 (UOD35008.1, 75 aa)
- RpsS, Ribosomal protein S19 (COG0185): DSN97_06135 (UOD33761.1, 93 aa)
- RpsT, Ribosomal protein S20 (COG0268): DSN97_07655 (UOD34036.1, 89 aa)
- RpsU, Ribosomal protein S21 (COG0828): DSN97_02800 (UOD35288.1, 72 aa)
